Protoheme biosynthesis in Theobroma cacao

Class: Porphyrin-containing compound metabolism. Proteins placed by automatic annotation (unreviewed entries).

Sub-pathway: protoheme from protoporphyrin-IX
Step 1 of 1: protoporphyrin ferrochelatase (EC 4.98.1.1). Genes: TCM_003334 (A0A061DN54), TCM_037265 (A0A061GJ14)
  heme b + 2 H(+) = protoporphyrin IX + Fe(2+) [RHEA:22584]
